16bestgem Pythium ultimum: N10-formyl-tetrahydrofolate biosynthesis
Organism: Globisporangium ultimum
8 reactions and 23 genes.

1. 5-Formyltetrahydrofolate cyclo-ligase (ADP-forming)
   a (6S)-5-formyltetrahydrofolate + ATP => a 5,10-methenyltetrahydrofolate + ADP + phosphate  (cytosol)
   Genes: PYU1_T001158

2. 5,10-Methenyltetrahydrofolate 5-hydrolase(decyclizing)
   a 5,10-methenyltetrahydrofolate + H2O <=> an N10-formyltetrahydrofolate + H+  (cytosol)
   Genes: (PYU1_T007055) or (PYU1_T004121) or (PYU1_T013766) or (PYU1_T007818) or (PYU1_T007478 and PYU1_T007518)

3. 5,10-methylenetetrahydrofolate:NADP+ oxidoreductase
   a 5,10-methylenetetrahydrofolate + NADP+ <=> a 5,10-methenyltetrahydrofolate + NADPH  (cytosol)
   Genes: (PYU1_T007055) or (PYU1_T004121) or (PYU1_T007818) or (PYU1_T002875) or (PYU1_T007478 and PYU1_T007518)

4. 5-Methyltetrahydrofolate:L-homocysteine S-methyltransferase
   a 5-methyltetrahydrofolate + L-homocysteine => L-methionine + a tetrahydrofolate  (cytosol)
   Genes: (PYU1_T001792) or (PYU1_T005688)

5. glycine synthase
   glycine + a tetrahydrofolate + NAD+ <=> ammonium + a 5,10-methylenetetrahydrofolate + CO2 + NADH  (cytosol)
   Genes: (PYU1_T003668) or (PYU1_T001128) or (PYU1_T008330) or (PYU1_T004160)

6. 5,10-Methylenetetrahydrofolate:glycine hydroxymethyltransferase
   L-serine + a tetrahydrofolate <=> glycine + a 5,10-methylenetetrahydrofolate + H2O  (cytosol)
   Genes: (PYU1_T013082) or (PYU1_T000527)

7. 5,10-Methylenetetrahydrofolate:dUMP C-methyltransferase
   a 5,10-methylenetetrahydrofolate + dUMP => dTMP + a 7,8-dihydrofolate  (cytosol)
   Genes: (PYU1_T010493) or (PYU1_T013367) or (PYU1_T002256) or (PYU1_T013934) or (PYU1_T001669) or (PYU1_T005891) or (PYU1_T006895)

8. 5,6,7,8-Tetrahydrofolate:NADP+ oxidoreductase
   a 7,8-dihydrofolate + NADPH + H+ => a tetrahydrofolate + NADP+  (cytosol)
   Genes: (PYU1_T010493) or (PYU1_T013367)